A KEGG organism pathway
Organism: Streptomyces mirabilis (Prokaryotes > Bacteria > Actinomycetota > Streptomyces)
The steps and any description are KEGG's general ones. This genome's genes are matched to them by orthology.
Only part of this genome's gene assignments is listed here.

## Reactions
- NDP-2-amino-4-oxo-2,6-dideoxy-D-galactose <=> NDP-2-amino-2,6-dideoxy-D-galactose (R11433). Catalysed by NDP-hexose 4-ketoreductase: SMIR_11885.

## Other genes on the map
- SMIR_38315: epoxide hydrolase [K21159]

This pathway is Biosynthesis of enediyne antibiotics - Streptomyces mirabilis.
KEGG pathway smib01059
Class: Metabolism > Metabolism of terpenoids and polyketides

Enediyne natural products are potent antitumor antibiotics produced by a variety of Actinomycetes. Enediyne has a unique structure consisting of three building blocks: aromatic, sugar and enediyne core. The enediyne core contains two acetylenic groups conjugated to a double bond in a 9- or 10-membered ring, and it is synthesized by an iterative type I polyketide synthase and other tailoring proteins. The 10-membered enediyne such as calicheamicin also contains an allylic trisulfide group, which acts as a trigger for diradical formation. This diagram shows the biosynthesis of C-1027, maduropeptin, neocarzinostatin, kedarcidin and calicheamicin. Some aromatic moieties are synthesized via iterative type I polyketide synthases, and others are derived from chorismate and aromatic amino acids such as tyrosine and azatyrosine. Finally, the aromatic and sugar building blocks are attached to the enediyne core by acyltransferases, condensation enzymes and glucosyltransferases.
